EMBL GEMs Aneurinibacillus tyrosinisolvens LL 002: Threonine and Lysine Metabolism
Organism: Aneurinibacillus tyrosinisolvens LL 002
14 reactions and 21 genes.
The model file names no subsystems; reactions are grouped by the subsystem or pathway that their identifiers have in BiGG, VMH, KEGG or MetaCyc, so a group may be only a fragment of its pathway.

1. Aspartate kinase (ASPK), EC 2.7.2.4
   L-Aspartate + ATP <-> 4-Phospho-L-aspartate + ADP  (cytosol)
   Genes: WP_047150565.1 or WP_047151087.1 or WP_047154647.1

2. Aspartate-semialdehyde dehydrogenase (ASAD), EC 1.2.1.11
   L-Aspartate 4-semialdehyde + NADP+ + Phosphate <-> 4-Phospho-L-aspartate + H+ + NADPH  (cytosol)
   Genes: WP_047154646.1

3. L-allo-threonine dehydrogenase (ATHRDHr), EC 1.1.1.381
   L-Allo-threonine + NADP+ <-> L-2-Amino-3-oxobutanoate + H+ + NADPH  (cytosol)
   Genes: WP_047152821.1 or WP_047152980.1

4. Homoserine dehydrogenase (NADPH) (HSDy), EC 1.1.1.3
   L-Homoserine + NADP+ <-> L-Aspartate 4-semialdehyde + H+ + NADPH  (cytosol)
   Genes: WP_047155258.1 or WP_052947712.1

5. Dihydrodipicolinate synthase (DHDPS)
   L-Aspartate 4-semialdehyde + Pyruvate -> 2,3-Dihydrodipicolinate + H+ + 2 H2O  (cytosol)
   Genes: WP_047154710.1 or WP_082130126.1

6. Dihydrodipicolinate reductase (NADPH) (DHDPRy), EC 1.3.1.26
   2,3-Dihydrodipicolinate + H+ + NADPH -> NADP+ + 2,3,4,5-Tetrahydrodipicolinate  (cytosol)
   Genes: WP_047152601.1

7. Tetrahydrodipicolinate succinylase (THDPS), EC 2.3.1.117
   H2O + Succinyl-CoA + 2,3,4,5-Tetrahydrodipicolinate -> CoA + N-Succinyl-2-L-amino-6-oxoheptanedioate  (cytosol)
   Genes: WP_047153502.1

8. Succinyldiaminopimelate transaminase (SDPTA), EC 2.6.1.17
   2-Oxoglutarate + N-Succinyl-LL-2,6-diaminoheptanedioate <-> L-Glutamate + N-Succinyl-2-L-amino-6-oxoheptanedioate  (cytosol)
   Genes: WP_047150457.1

9. Homoserine kinase (HSK), EC 2.7.1.39
   ATP + L-Homoserine -> ADP + H+ + O-Phospho-L-homoserine  (cytosol)
   Genes: WP_047155256.1

10. Threonine synthase (THRS), EC 4.2.3.1
   H2O + O-Phospho-L-homoserine -> Phosphate + L-Threonine  (cytosol)
   Genes: WP_047151851.1 or WP_047155257.1

11. Succinyl-diaminopimelate desuccinylase (SDPDS), EC 3.5.1.18
   H2O + N-Succinyl-LL-2,6-diaminoheptanedioate -> LL-2,6-Diaminoheptanedioate + Succinate  (cytosol)
   Genes: WP_047151949.1 or WP_047154883.1

12. Diaminopimelate epimerase (DAPE), EC 5.1.1.7
   LL-2,6-Diaminoheptanedioate <-> Meso-2,6-Diaminoheptanedioate  (cytosol)
   Genes: WP_047151586.1

13. Diaminopimelate decarboxylase (DAPDC), EC 4.1.1.20
   Meso-2,6-Diaminoheptanedioate + H+ -> CO2 + L-Lysine  (cytosol)
   Genes: WP_047151970.1

14. Lysine decarboxylase (LYSDC), EC 4.1.1.18
   H+ + L-Lysine -> 1,5-Diaminopentane + CO2  (cytosol)
   Genes: WP_047154299.1

Genes: WP_047154646.1, WP_047150565.1, WP_047151087.1, WP_047154647.1, WP_047152821.1, WP_047152980.1, WP_047151970.1, WP_047151586.1, WP_047152601.1, WP_047154710.1, WP_082130126.1, WP_047155258.1, WP_052947712.1, WP_047155256.1, WP_047154299.1, WP_047151949.1, WP_047154883.1, WP_047150457.1, WP_047153502.1, WP_047151851.1, WP_047155257.1